Organism: Mycobacterium ulcerans Agy99. Proteins placed by automatic annotation (unreviewed entries).

Other members. Genes: acpM (MUL_1305, A0PNE6), pks11 (MUL_1656, A0PP82), MUL_1775 (A0PPI4)

Pathway: fatty acid biosynthesis (lipid metabolism) in Mycobacterium ulcerans Agy99.
